Propanoyl-CoA degradation in Caulobacter vibrioides NA1000

Class: Metabolic intermediate metabolism. Proteins placed by automatic annotation (unreviewed entries).

Sub-pathway: succinyl-CoA from propanoyl-CoA
Step 1 of 3: propionyl-CoA carboxylase (EC 6.4.1.3). Genes: CCNA_02261 (A0A0H3CA85)
  propanoyl-CoA + hydrogencarbonate + ATP = (S)-methylmalonyl-CoA + ADP + phosphate + H(+) [RHEA:23720]
